Pathway: Mismatch repair - Marinilactibacillus sp. 15R
KEGG pathway marr03430
Organism: Marinilactibacillus sp. 15R (Prokaryotes > Bacteria > Bacilli > Marinilactibacillus)
Genes are placed on KEGG's reference pathway by orthology. The organism may not use every step.
Class: Genetic Information Processing > Replication and repair

Genes
  BKP56_07310: DNA mismatch repair protein MutS [K03555]
  BKP56_12270: endonuclease MutS2 [K07456]
  BKP56_07315: DNA mismatch repair protein MutL [K03572]
  BKP56_06310: ATP-dependent DNA helicase PcrA [K03657; EC 5.6.2.4]
  BKP56_12110: exodeoxyribonuclease VII large subunit [K03601; EC 3.1.11.6]
  BKP56_12105: exodeoxyribonuclease VII small subunit [K03602; EC 3.1.11.6]
  BKP56_08750: single-stranded-DNA-specific exonuclease RecJ [K07462; EC 3.1.-.-]
  BKP56_02840: single-stranded DNA-binding protein [K03111]
  BKP56_06230: single-stranded DNA-binding protein [K03111]
  BKP56_07015: single-stranded DNA-binding protein [K03111]
  dnaE (BKP56_08470): DNA polymerase III subunit alpha [K02337; EC 2.7.7.7]
  polC (BKP56_08850): PolC-type DNA polymerase III [K03763; EC 2.7.7.7]
  BKP56_02870: DNA polymerase III subunit beta [K02338; EC 2.7.7.7]
  BKP56_00380: DNA polymerase III subunit gamma/tau [K02343; EC 2.7.7.7]
  BKP56_08170: DNA polymerase III subunit delta [K02340; EC 2.7.7.7]
  BKP56_00350: DNA polymerase III subunit delta' [K02341; EC 2.7.7.7]
  BKP56_05200: exonuclease [K02342; EC 2.7.7.7]
  ligA (BKP56_06315): DNA ligase (NAD(+)) LigA [K01972; EC 6.5.1.2]
